Organism: Beta vulgaris subsp. vulgaris
Source: MapMan bin assignment (MapMan store resource 534)

Genes assigned to this bin (1):
- bv3_048570_cdxa

MapMan bin: Amino acid metabolism > amino acid degradation > arginine > cyanase (CYN)
Identifier: 4.6.1.4
Parent bin: Amino acid metabolism > amino acid degradation > arginine
